Organism: Candidatus Methylopumilus planktonicus. Proteins placed by automatic annotation (unreviewed entries).

Sub-pathway: L-homoserine from L-aspartate
Step 1 of 3: aspartate kinase (EC 2.7.2.4). Genes: lysC (BN1208_1123, A0A0D6EX35)
  L-aspartate + ATP = 4-phospho-L-aspartate + ADP [RHEA:23776]
Step 2 of 3: aspartate-semialdehyde dehydrogenase (EC 1.2.1.11). Genes: asd (BN1208_0701, A0A0D6EVD3)
  L-aspartate 4-semialdehyde + phosphate + NADP(+) = 4-phospho-L-aspartate + NADPH + H(+) [RHEA:24284]

Sub-pathway: O-succinyl-L-homoserine from L-homoserine
Step 1 of 1: homoserine O-succinyltransferase (EC 2.3.1.46). Genes: metX (BN1208_1301, A0A0D6EXG3)
  L-homoserine + succinyl-CoA = O-succinyl-L-homoserine + CoA [RHEA:22008]

Sub-pathway: L-homocysteine from O-succinyl-L-homoserine
Step 1 of 1. Genes: metZ (BN1208_0714, A0A0D6EV44)
  O-succinyl-L-homoserine + hydrogen sulfide = L-homocysteine + succinate [RHEA:27826]

Sub-pathway: L-methionine from L-homocysteine (MetH route)
Step 1 of 1: methionine synthase (EC 2.1.1.13). Genes: metH (BN1208_1333, A0A0D6EY80)
  (6S)-5-methyl-5,6,7,8-tetrahydrofolate + L-homocysteine = (6S)-5,6,7,8-tetrahydrofolate + L-methionine [RHEA:11172]

Not placed at a step:
Other members. Genes: hom (BN1208_0643, A0A0D6EVQ6)

Pathway: L-methionine biosynthesis via de novo pathway (amino-acid biosynthesis) in Candidatus Methylopumilus planktonicus.
